L-threonine biosynthesis in Bifidobacterium castoris

Class: Amino-acid biosynthesis. Proteins placed by automatic annotation (unreviewed entries).

Sub-pathway: L-threonine from L-aspartate
Step 1 of 5: aspartate kinase (EC 2.7.2.4). Genes: D2E22_0730 (A0A430F8Z5), D2E22_0731 (A0A430F903)
  L-aspartate + ATP = 4-phospho-L-aspartate + ADP [RHEA:23776]
Step 2 of 5: aspartate-semialdehyde dehydrogenase (EC 1.2.1.11). Genes: asd (D2E22_0732, A0A430F902)
  L-aspartate 4-semialdehyde + phosphate + NADP(+) = 4-phospho-L-aspartate + NADPH + H(+) [RHEA:24284]
Step 3 of 5: homoserine dehydrogenase (EC 1.1.1.3). Genes: D2E22_1742 (A0A430F4T6)
  L-homoserine + NAD(+) = L-aspartate 4-semialdehyde + NADH + H(+) [RHEA:15757]
  L-homoserine + NADP(+) = L-aspartate 4-semialdehyde + NADPH + H(+) [RHEA:15761]
Step 4 of 5: homoserine kinase (EC 2.7.1.39). Genes: thrB (D2E22_1741, A0A430F530)
  L-homoserine + ATP = O-phospho-L-homoserine + ADP + H(+) [RHEA:13985]
